AGORA2 Exiguobacterium undae ERR2221363: Beta-alanine metabolism
Organism: Exiguobacterium undae ERR2221363
4 reactions and 4 genes.

- 4-Aminobutanal + H2O + NAD+ → 4-Aminobutanoate + 2 H+ + NADH in the cytosol. Aminobutyraldehyde Dehydrogenase (EC 1.2.1.-, 1.2.1.19, 1.2.1.3), encoded by ERR2221363.contigs.RAST.CDS.2368 or ERR2221363.contigs.RAST.CDS.236 or ERR2221363.contigs.RAST.CDS.3148. Rhea 19108; KEGG R02549; MetaNetX MNXR95191.
- 4-Aminobutanal + H2O + NADP+ ⇌ 4-Aminobutanoate + 2 H+ + NADPH in the cytosol. 4-Aminobutyraldehyde:nad[c]+ oxidoreductase (EC 1.2.1.3), encoded by ERR2221363.contigs.RAST.CDS.2368 or ERR2221363.contigs.RAST.CDS.236 or ERR2221363.contigs.RAST.CDS.3148. MetaNetX MNXR14923.
- L-aspartate + H+ → beta-alanine + CO2 in the cytosol. Aspartate 1-Decarboxylase (EC 4.1.1.11, 4.1.1.15), encoded by ERR2221363.contigs.RAST.CDS.3088. Rhea 19500; KEGG R00489; MetaNetX MNXR96077.
- beta-Aminopropion aldehyde + H2O + NAD+ → beta-alanine + 2 H+ + NADH in the cytosol. Beta-Aminopropion Aldehyde:NAD+ Oxidoreductase, encoded by ERR2221363.contigs.RAST.CDS.3148 or ERR2221363.contigs.RAST.CDS.2368 or ERR2221363.contigs.RAST.CDS.236. MetaNetX MNXR95891.

Genes: ERR2221363.contigs.RAST.CDS.2368, ERR2221363.contigs.RAST.CDS.236, ERR2221363.contigs.RAST.CDS.3148, ERR2221363.contigs.RAST.CDS.3088